L-tryptophan biosynthesis in Acetobacter vaccinii

Class: Amino-acid biosynthesis. Proteins placed by automatic annotation (unreviewed entries).

Sub-pathway: L-tryptophan from chorismate
Step 1 of 5: anthranilate synthase (EC 4.1.3.27). Genes: trpE (FLP30_11755, A0A5C1YRB2)
  chorismate + L-glutamine = anthranilate + pyruvate + L-glutamate + H(+) [RHEA:21732]
Step 2 of 5: anthranilate phosphoribosyltransferase (EC 2.4.2.18). Genes: trpD (FLP30_11765, A0A5C1YRM1)
  N-(5-phospho-beta-D-ribosyl)anthranilate + diphosphate = 5-phospho-alpha-D-ribose 1-diphosphate + anthranilate [RHEA:11768]
Step 3 of 5: phosphoribosylanthranilate isomerase (EC 5.3.1.24). Genes: trpF (FLP30_07795, A0A5C1YR18)
  N-(5-phospho-beta-D-ribosyl)anthranilate = 1-(2-carboxyphenylamino)-1-deoxy-D-ribulose 5-phosphate [RHEA:21540]
Step 4 of 5: indole-3-glycerol-phosphate synthase (EC 4.1.1.48). Genes: trpC (FLP30_11770, A0A5C1YPN8)
  1-(2-carboxyphenylamino)-1-deoxy-D-ribulose 5-phosphate + H(+) = (1S,2R)-1-C-(indol-3-yl)glycerol 3-phosphate + CO2 + H2O [RHEA:23476]
Step 5 of 5: tryptophan synthase (EC 4.2.1.20). Genes: trpA (FLP30_02355, A0A5C1YMM9), trpB (FLP30_02360, A0A5C1YNH8)
  (1S,2R)-1-C-(indol-3-yl)glycerol 3-phosphate + L-serine = D-glyceraldehyde 3-phosphate + L-tryptophan + H2O [RHEA:10532]
